Peptidoglycan biosynthesis in Helicobacter bizzozeronii CIII-1

Class: Cell wall biogenesis. Proteins placed by automatic annotation (unreviewed entries).

Member: UDP-N-acetylmuramate dehydrogenase (EC 1.3.1.98). Genes: murB (HBZC1_02720, F8KR84)
  UDP-N-acetyl-alpha-D-muramate + NADP(+) = UDP-N-acetyl-3-O-(1-carboxyvinyl)-alpha-D-glucosamine + NADPH + H(+) [RHEA:12248]
Member: glutamate racemase (EC 5.1.1.3). Genes: murI (HBZC1_12920, F8KTV5)
  L-glutamate = D-glutamate [RHEA:12813]
Member: UDP-N-acetylmuramoyl-L-alanine--D-glutamate ligase (EC 6.3.2.9). Genes: murD (HBZC1_13630, F8KU10)
  UDP-N-acetyl-alpha-D-muramoyl-L-alanine + D-glutamate + ATP = UDP-N-acetyl-alpha-D-muramoyl-L-alanyl-D-glutamate + ADP + phosphate + H(+) [RHEA:16429]
Member: UDP-N-acetylglucosamine 1-carboxyvinyltransferase (EC 2.5.1.7). Genes: murA (HBZC1_05190, F8KRV8)
  phosphoenolpyruvate + UDP-N-acetyl-alpha-D-glucosamine = UDP-N-acetyl-3-O-(1-carboxyvinyl)-alpha-D-glucosamine + phosphate [RHEA:18681]
Member: UDP-N-acetylmuramate--L-alanine ligase (EC 6.3.2.8). Genes: HBZC1_16190 (F8KP95)
  UDP-N-acetyl-alpha-D-muramate + L-alanine + ATP = UDP-N-acetyl-alpha-D-muramoyl-L-alanine + ADP + phosphate + H(+) [RHEA:23372]
Member: peptidoglycan glycosyltransferase (EC 2.4.99.28). Genes: HBZC1_03860 (F8KRI5)
  [GlcNAc-(1->4)-Mur2Ac(oyl-L-Ala-gamma-D-Glu-L-Lys-D-Ala-D-Ala)](n)-di-trans,octa-cis-undecaprenyl diphosphate + beta-D-GlcNAc-(1->4)-Mur2Ac(oyl-L-Ala-gamma-D-Glu-L-Lys-D-Ala-D-Ala)-di-trans,octa-cis-undecaprenyl diphosphate = [GlcNAc-(1->4)-Mur2Ac(oyl-L-Ala-gamma-D-Glu-L-Lys-D-Ala-D-Ala)](n+1)-di-trans,octa-cis-undecaprenyl diphosphate + di-trans,octa-cis-undecaprenyl diphosphate + H(+) [RHEA:23708]
Member: phospho-N-acetylmuramoyl-pentapeptide-transferase (EC 2.7.8.13). Genes: mraY (HBZC1_13640, F8KU11)
  UDP-N-acetyl-alpha-D-muramoyl-L-alanyl-gamma-D-glutamyl-meso-2,6-diaminopimeloyl-D-alanyl-D-alanine + di-trans,octa-cis-undecaprenyl phosphate = di-trans,octa-cis-undecaprenyl diphospho-N-acetyl-alpha-D-muramoyl-L-alanyl-D-glutamyl-meso-2,6-diaminopimeloyl-D-alanyl-D-alanine + UMP [RHEA:28386]
Member: undecaprenyldiphospho-muramoylpentapeptide beta-N-acetylglucosaminyltransferase (EC 2.4.1.227). Genes: murG (HBZC1_01120, F8KQU4)
  di-trans,octa-cis-undecaprenyl diphospho-N-acetyl-alpha-D-muramoyl-L-alanyl-D-glutamyl-meso-2,6-diaminopimeloyl-D-alanyl-D-alanine + UDP-N-acetyl-alpha-D-glucosamine = di-trans,octa-cis-undecaprenyl diphospho-[N-acetyl-alpha-D-glucosaminyl-(1->4)]-N-acetyl-alpha-D-muramoyl-L-alanyl-D-glutamyl-meso-2,6-diaminopimeloyl-D-alanyl-D-alanine + UDP + H(+) [RHEA:31227]
Other members. Genes: murJ (HBZC1_15780, F8KP59), HBZC1_07650 (F8KSI2), HBZC1_09960 (F8KT38)
